7,8-dihydroneopterin triphosphate biosynthesis in Odoribacter laneus YIT 12061

Class: Cofactor biosynthesis. Proteins placed by automatic annotation (unreviewed entries).

Sub-pathway: 7,8-dihydroneopterin triphosphate from GTP
Step 1 of 1: GTP cyclohydrolase I (EC 3.5.4.16). Genes: folE (HMPREF9449_01962, H1DJ90)
  GTP + H2O = 7,8-dihydroneopterin 3'-triphosphate + formate + H(+) [RHEA:17473]
